Pathway: Glutathione metabolism - Sphingomonas suaedae
KEGG pathway ssua00480
Organism: Sphingomonas suaedae (Prokaryotes > Bacteria > Alphaproteobacteria > Sphingomonas)
Derived from the reference map by orthology, which does not show that the pathway is active here.
Class: Metabolism > Metabolism of other amino acids

[Glutathione biosynthesis, glutamate => glutathione (module M00118, complete in this genome)]
1. L-Glutamate => gamma-L-Glutamyl-L-cysteine. ATP + L-Glutamate + L-Cysteine <=> ADP + Orthophosphate + gamma-L-Glutamyl-L-cysteine (R00894, EC 6.3.2.2). Catalysed by glutamate---cysteine ligase: FPZ54_07210.
2. gamma-L-Glutamyl-L-cysteine => Glutathione. ATP + gamma-L-Glutamyl-L-cysteine + Glycine <=> ADP + Orthophosphate + Glutathione (R00497, EC 6.3.2.3). Catalysed by glutathione synthase: gshB (FPZ54_10975).

[Further reactions]
NADPH + Glutathione disulfide => NADP+ + Glutathione. 2 Glutathione + NADP+ <=> Glutathione disulfide + NADPH + H+ (R00115, EC 1.8.1.7). Catalysed by glutathione reductase (NADPH): gorA (FPZ54_12985).
Glutathione => Glutathione disulfide. Hydrogen peroxide + 2 Glutathione <=> Glutathione disulfide + 2 H2O (R00274, EC 1.11.1.9). Catalysed by glutathione peroxidase: FPZ54_04125.
Glutathione => Cys-Gly + L-Glutamate. Glutathione + H2O <=> Cys-Gly + L-Glutamate (R00494, EC 3.4.19.13). Catalysed by gamma-glutamyltranspeptidase / glutathione hydrolase: FPZ54_18745, ggt (FPZ54_18750).
Cys-Gly => Glycine + L-Cysteine. Cys-Gly + H2O <=> L-Cysteine + Glycine (R00899, EC 3.4.11.1, 3.4.11.2). Catalysed by leucyl aminopeptidase: FPZ54_04350, FPZ54_18945; aminopeptidase N: pepN (FPZ54_13205).
Glutathione + L-Amino acid => (5-L-Glutamyl)-L-amino acid + Cys-Gly. Glutathione + L-Amino acid <=> Cys-Gly + (5-L-Glutamyl)-L-amino acid (R01262, EC 2.3.2.2). Catalysed by gamma-glutamyltranspeptidase / glutathione hydrolase: FPZ54_18745, ggt.
RX + Glutathione => R-S-Glutathione. RX + Glutathione <=> Halide + R-S-Glutathione (R03522, EC 2.5.1.18). Catalysed by glutathione S-transferase: FPZ54_02815, FPZ54_05015, FPZ54_06300, FPZ54_07155, FPZ54_08390, FPZ54_12350, FPZ54_16750, FPZ54_16765, FPZ54_18805, FPZ54_18995.
R-S-Glutathione => R-S-Cysteinylglycine + L-Glutamate. R-S-Glutathione + H2O <=> R-S-Cysteinylglycine + L-Glutamate (R03916, EC 2.3.2.2). Catalysed by gamma-glutamyltranspeptidase / glutathione hydrolase: FPZ54_18745, ggt.
R-S-Cysteinylglycine => S-Substituted L-cysteine + Glycine. R-S-Cysteinylglycine + H2O <=> S-Substituted L-cysteine + Glycine (R04951, EC 3.4.11.1, 3.4.11.2). Catalysed by leucyl aminopeptidase: FPZ54_04350, FPZ54_18945; aminopeptidase N: pepN.
Glutathione => Glutathione disulfide. 2 Glutathione + ROOH <=> Glutathione disulfide + H2O + ROH (R12578, EC 1.11.1.27). Catalysed by glutaredoxin/glutathione-dependent peroxiredoxin: FPZ54_01605.
NADP+ => NADPH. Isocitrate + NADP+ <=> 2-Oxoglutarate + CO2 + NADPH + H+ (R00267, EC 1.1.1.42). Catalysed by isocitrate dehydrogenase: FPZ54_04980.
NADP+ => NADPH. beta-D-Glucose 6-phosphate + NADP+ <=> D-Glucono-1,5-lactone 6-phosphate + NADPH + H+ (R02736, EC 1.1.1.363, 1.1.1.49). Catalysed by glucose-6-phosphate 1-dehydrogenase: zwf (FPZ54_04070).
L-Ornithine => Putrescine. L-Ornithine <=> Putrescine + CO2 (R00670, EC 4.1.1.17). Catalysed by ornithine decarboxylase: FPZ54_01265.

[Modules complete in this genome]
Glutathione biosynthesis, glutamate => glutathione (M00118)
